# Sulfoquinovose metabolism - Nitrosopumilus sp. K4
KEGG pathway nip00566
Organism: Nitrosopumilus sp. K4 (Prokaryotes > Archaea > Nitrososphaerota > Nitrosopumilus)
Projected from a reference pathway through KEGG orthologs, so not all of it need apply to this organism.

## Reactions
UDP-glucose => UDP-6-sulfoquinovose. UDP-glucose + Sulfite <=> UDP-6-sulfoquinovose + H2O (R05775, EC 3.13.1.1). Catalysed by UDP-sulfoquinovose synthase: NsoK4_08845.
(2R)-3-Sulfolactate <=> 3-Sulfopyruvate. (2R)-3-Sulfolactate + NAD+ <=> 3-Sulfopyruvate + NADH + H+ (R07136, EC 1.1.1.37). Catalysed by malate dehydrogenase: NsoK4_07075, NsoK4_09485.
